AGORA2 Aliivibrio fischeri MJ11: ROS detoxification
Organism: Aliivibrio fischeri MJ11
3 reactions and 6 genes.

reaction | equation | compartment | EC | gene rule | PMID
Superoxide Dismutase | 2 H+ + 2 superoxide => Hydrogen peroxide + O2 | cytosol | 1.15.1.1 | Aliivibrio_fischeri_MJ11__.RAST.CDS.916 or (Aliivibrio_fischeri_MJ11__.RAST.CDS.2616 or Aliivibrio_fischeri_MJ11__.RAST.CDS.2099) | -
hydrogen peroxide reductase (thioredoxin) | Hydrogen peroxide + Reduced thioredoxin => 2 H2O + Oxidized thioredoxin | cytosol | 1.11.1.7 | Aliivibrio_fischeri_MJ11__.RAST.CDS.54 | -
Hydrogen-Peroxide:Hydrogen-Peroxide Oxidoreductase Ec:1.11.1.6 | 2 Hydrogen peroxide => 2 H2O + O2 | cytosol | 1.11.1.6 | Aliivibrio_fischeri_MJ11__.RAST.CDS.2632 or Aliivibrio_fischeri_MJ11__.RAST.CDS.2097 | -

Genes: Aliivibrio_fischeri_MJ11__.RAST.CDS.916, Aliivibrio_fischeri_MJ11__.RAST.CDS.2616, Aliivibrio_fischeri_MJ11__.RAST.CDS.2099, Aliivibrio_fischeri_MJ11__.RAST.CDS.54, Aliivibrio_fischeri_MJ11__.RAST.CDS.2632, Aliivibrio_fischeri_MJ11__.RAST.CDS.2097